MapMan bin: Cell wall organisation > cutin and suberin > export > cuticular lipid transfer accessory factor (LTPG)
Species: Setaria viridis
Database: MapMan bin assignment (PLAZA 5.0)
Identifier: 21.9.4.4
Parent bin: Cell wall organisation > cutin and suberin > export

Genes assigned to this bin (1):
- LOC117859602 (non-specific lipid transfer protein GPI-anchored 1)
